MapMan bin: Protein modification > glycosylation > N-linked glycosylation > dolichol-phosphate biosynthesis > polyprenol reductase (PPRD)
Species: Hordeum vulgare
Database: MapMan bin assignment (PLAZA 5.0)
Identifier: 18.1.1.1.1
Parent bin: Protein modification > glycosylation > N-linked glycosylation > dolichol-phosphate biosynthesis

Genes assigned to this bin (1):
- Horvu_MOREX_2H01G576000
